MapMan bin: Carbohydrate metabolism > starch metabolism > biosynthesis > starch branching enzyme
Species: Punica granatum
Database: MapMan bin assignment (PLAZA 5.0)
Identifier: 3.2.2.5
Parent bin: Carbohydrate metabolism > starch metabolism > biosynthesis

Genes assigned to this bin (3):
- PGR004G2172
- PGR031G0282
- PGR083G0741
